A KEGG organism pathway
Organism: Cellvibrio japonicus (Prokaryotes > Bacteria > other Gammaproteobacteria > Cellvibrio)
Genes are placed on KEGG's reference pathway by orthology. The organism may not use every step.

## Reactions
  Phenol => 4-Hydroxybenzoate. 4-Hydroxybenzoate <=> Phenol + CO2 (R01238, EC 4.1.1.61). Catalysed by flavin prenyltransferase: CJA_2966.
  Benzamide => Benzoate. Benzamide + H2O <=> Benzoate + Ammonia (R05590, EC 3.5.1.4). Catalysed by amidase: CJA_0574.

## Compounds on the reference map, across all species
Catechol; Anthranilate; Phenol; 4-Hydroxybenzoate; Benzoate; 2,3-Dihydroxybenzoate; 3,4-Dihydroxybenzoate; Benzaldehyde; Aniline; p-Benzoquinone; Benzoyl-CoA; Hydroquinone; 4-Aminobenzoate; 3-Hydroxyanthranilate; 4-Hydroxybenzaldehyde; 4-Hydroxy-3-methoxy-benzaldehyde; 4-Nitrophenol; Crotonoyl-CoA; 1,2,3-Trihydroxybenzene; (S)-3-Hydroxybutanoyl-CoA; Gallate; o-Methoxyphenol; (R)-Mandelate; (S)-Mandelate; 2-Aminophenol; alpha-Oxo-benzeneacetic acid; Phloroglucinol; 2-Maleylacetate; 4-Nitrocatechol; Anthraniloyl-CoA; 4-Hydroxyaniline; Hydroxylaminobenzene; Phenolic phosphate; Benzene-1,2,4-triol; 4-Hydroxybenzoyl-CoA; (S)-4-Hydroxymandelate; 4-Nitrophenyl phosphate; 4-Hydroxyphenylglyoxylate; 2-Pyrone-4,6-dicarboxylate; 2-Aminomuconate semialdehyde; (1E)-4-Oxobut-1-ene-1,2,4-tricarboxylate; 4-Carboxy-2-hydroxymuconate semialdehyde; 2-Amino-5-oxocyclohex-1-enecarbonyl-CoA; 3-O-Methylgallate; Benzoyl phosphate; Vanillyl alcohol; 4-Aminobenzenesulfonate; Terephthalate; Parathion; Aminoparathion; Paraoxon; Diethylthiophosphoric acid; Diethylphosphoric acid; Vanillate; 4-Carboxy-4'-sulfoazobenzene; 4-Sulfocatechol; 3-Sulfomuconate; 4-Sulfolactone; Dihydrophloroglucinol; Nitrobenzene; Nitrosobenzene; 2-Hydroxy-1,4-benzoquinone; (R)-Mandelamide; 1,4-Cyclohexanedione; Benzonitrile; Benzamide; Syringic acid; 3-Nitrophenol; 3-Hydroxyaminophenol; Aminohydroquinone; Phenylboronic acid; o-Nitrobenzoate; o-Hydroxylaminobenzoate; Cyclopropanecarboxylate; Cyclopropanecarboxyl-CoA; 3-Hydroxy-5-oxohexanoate; 3-Hydroxy-5-oxohexanoyl-CoA; Thiobenzamide; Thiobenzamide S-oxide; Thiobenzamide S,S-dioxide; 5-Carboxyvanillic acid; 4-Carboxy-2-hydroxy-6-methoxy-6-oxohexa-2,4-dienoate; 5,5'-Dehydrodivanillate; 2,2',3-Trihydroxy-3'-methoxy-5,5'-dicarboxybiphenyl; 4-[2-(5-Carboxy-2-hydroxy-3-methoxyphenyl)-2-oxoethylidene]-2-hydroxy-2-pentenedioate; 4-Aminocatechol

The pathway described above: Aminobenzoate degradation - Cellvibrio japonicus
KEGG pathway cja00627
Class: Metabolism > Xenobiotics biodegradation and metabolism

## Related pathways
  Benzoate degradation; Tryptophan metabolism
